MapMan bin: Coenzyme metabolism > coenzyme A biosynthesis > dephospho-coenzyme A kinase
Species: Magnolia biondii
Database: MapMan bin assignment (PLAZA 5.0)
Identifier: 7.4.6
Parent bin: Coenzyme metabolism > coenzyme A biosynthesis

Genes assigned to this bin (1):
- MBI19_g41921_MAGBIO
